A KEGG organism pathway
Organism: Stanieria sp. NIES-3757 (Prokaryotes > Bacteria > Cyanobacteriota > Stanieria)
Genes are placed on KEGG's reference pathway by orthology. The organism may not use every step.

Reactions
  Succinate + Quinone => Fumarate + Hydroquinone. Quinone + Succinate <=> Hydroquinone + Fumarate (R02164, EC 1.3.5.1). Catalysed by succinate dehydrogenase flavoprotein subunit: sdhA (STA3757_12310); succinate dehydrogenase iron-sulfur subunit: sdhB (STA3757_29080); succinate dehydrogenase cytochrome b subunit: STA3757_47360.
  Ubiquinone + NADH + H+ => Ubiquinol + NAD+. Ubiquinone + NADH + H+ + 4 H+ <=> Ubiquinol + NAD+ + 4 H+ (R11945, EC 7.1.1.2). Catalysed by NAD(P)H-quinone oxidoreductase subunit 1: ndhA (STA3757_35500); NAD(P)H-quinone oxidoreductase subunit 2: STA3757_21780; NAD(P)H-quinone oxidoreductase subunit 3: STA3757_29010; NAD(P)H-quinone oxidoreductase subunit 4: ndhD3 (STA3757_01900), ndhD1 (STA3757_02530), ndhD2 (STA3757_04020), ndhD4 (STA3757_22780), ndhD (STA3757_32750); NAD(P)H-quinone oxidoreductase subunit 4L: STA3757_35470; NAD(P)H-quinone oxidoreductase subunit 5: STA3757_01880, STA3757_22790, ndhF1 (STA3757_42110); NAD(P)H-quinone oxidoreductase subunit 6: ndhG (STA3757_35480); NAD(P)H-quinone oxidoreductase subunit H: STA3757_18310; NAD(P)H-quinone oxidoreductase subunit I: ndhI (STA3757_35490); NAD(P)H-quinone oxidoreductase subunit J: STA3757_28990; NAD(P)H-quinone oxidoreductase subunit K: STA3757_29000; NAD(P)H-quinone oxidoreductase subunit L: STA3757_22590; NAD(P)H-quinone oxidoreductase subunit M: STA3757_29910; NAD(P)H-quinone oxidoreductase subunit N: STA3757_44920; bidirectional [NiFe] hydrogenase diaphorase subunit: STA3757_00110; bidirectional [NiFe] hydrogenase diaphorase subunit: STA3757_00100; bidirectional [NiFe] hydrogenase diaphorase subunit: STA3757_00090.

Other genes on the map
  STA3757_39540: FAD-dependent pyridine nucleotide-disulphide oxidoreductase [K03885; EC 1.6.5.9]
  STA3757_44330: FAD-dependent pyridine nucleotide-disulphide oxidoreductase [K03885; EC 1.6.5.9]
  ctaB (STA3757_33310): cytochrome c oxidase folding protein [K02257; EC 2.5.1.141]
  ctaEI (STA3757_33350): cytochrome c oxidase subunit III [K02276; EC 7.1.1.9]
  STA3757_33340: cytochrome c oxidase, subunit I [K02274; EC 7.1.1.9]
  STA3757_33330: cytochrome c oxidase, subunit II [K02275; EC 7.1.1.9]
  STA3757_33320: cytochrome oxidase assembly [K02259; EC 1.17.99.9]
  STA3757_25630: Cytochrome bd ubiquinol oxidase, subunit I [K00425; EC 7.1.1.7]
  cydB (STA3757_25640): cytochrome D ubiquinol oxidase chain II [K00426; EC 7.1.1.7]
  STA3757_13190: ATP synthase F1, alpha subunit [K02111; EC 7.1.2.2, 7.2.2.1]
  STA3757_20710: ATP synthase F1, beta subunit [K02112; EC 7.1.2.2, 7.2.2.1]
  STA3757_13200: ATP synthase subunit C [K02115]
  STA3757_13180: ATP synthase F1, delta subunit [K02113]
  STA3757_20700: ATP synthase F1, epsilon subunit [K02114]
  STA3757_13140: ATP synthase F0 subunit A [K02108]
  STA3757_13160: H+-transporting two-sector ATPase, B/B' subunit [K02109]
  STA3757_13170: ATP synthase F0, B subunit [K02109]
  STA3757_13150: F0F1 ATP synthase subunit C [K02110]
  ppa (STA3757_29920): inorganic pyrophosphatase [K01507; EC 3.6.1.1]
  STA3757_16480: Polyphosphate kinase [K00937; EC 2.7.4.1]
  ppk2 (STA3757_27100): polyphosphate kinase 2 [K22468; EC 2.7.4.34]

This pathway is Oxidative phosphorylation - Stanieria sp. NIES-3757.
KEGG pathway stan00190
Class: Metabolism > Energy metabolism

Modules complete in this genome
  NAD(P)H:quinone oxidoreductase, chloroplasts and cyanobacteria (M00145)
  Cytochrome c oxidase, prokaryotes (M00155)
  F-type ATPase, prokaryotes and chloroplasts (M00157)
